Glutathione metabolism - Fructilactobacillus carniphilus
KEGG pathway fcp00480
Organism: Fructilactobacillus carniphilus (Prokaryotes > Bacteria > Bacilli > Fructilactobacillus)
The steps and any description are KEGG's general ones. This genome's genes are matched to them by orthology.
Only part of this genome's gene assignments is listed here.
Class: Metabolism > Metabolism of other amino acids

## Reactions
  L-Glutamate => gamma-L-Glutamyl-L-cysteine. ATP + L-Glutamate + L-Cysteine <=> ADP + Orthophosphate + gamma-L-Glutamyl-L-cysteine (R00894, EC 6.3.2.2). Catalysed by glutamate---cysteine ligase: M3M37_02895.
  NADP+ => NADPH. 6-Phospho-D-gluconate + NADP+ <=> D-Ribulose 5-phosphate + CO2 + NADPH + H+ (R01528, EC 1.1.1.44). Catalysed by 6-phosphogluconate dehydrogenase: gndA (M3M37_05940).
  NADP+ => NADPH. beta-D-Glucose 6-phosphate + NADP+ <=> D-Glucono-1,5-lactone 6-phosphate + NADPH + H+ (R02736, EC 1.1.1.363, 1.1.1.49). Catalysed by glucose-6-phosphate 1-dehydrogenase: zwf (M3M37_05935).
